Metabolic network rhea_GLOVI of Gloeobacter violaceus (strain ATCC 29082 / PCC 7421): one group of reactions.

- uroporphyrinogen decarboxylase: 4 CO2 + coproporphyrinogen III <=> 4 H(+) + uroporphyrinogen III [generic compartment 1]. Genes: gll3877
- phosphomethylpyrimidine synthase: 5'-deoxyadenosine + 4-amino-2-methyl-5-(phosphooxymethyl)pyrimidine + 3 H(+) + formate + CO + L-methionine <=> 5-amino-1-(5-phospho-beta-D-ribosyl)imidazole + S-adenosyl-L-methionine [generic compartment 1]. Genes: glr1118
- phosphoenolpyruvate carboxylase: hydrogencarbonate + phosphoenolpyruvate <=> oxaloacetate + phosphate [generic compartment 1]. Genes: gll0414
- indole-3-glycerol-phosphate synthase: CO2 + (1S,2R)-1-C-(indol-3-yl)glycerol 3-phosphate + H2O <=> 1-(2-carboxyphenylamino)-1-deoxy-D-ribulose 5-phosphate + H(+) [generic compartment 1]. Genes: gll2556
- GTP 3',8-cyclase: (8S)-3',8-cyclo-7,8-dihydroguanosine 5'-triphosphate + 5'-deoxyadenosine + A + L-methionine <=> GTP + AH2 + S-adenosyl-L-methionine [generic compartment 1]. Genes: gll3024
- orotidine-5'-phosphate decarboxylase: orotidine 5'-phosphate + H(+) <=> UMP + CO2 [generic compartment 1]. Genes: gll1658
- ribulose-bisphosphate carboxylase: D-ribulose 1,5-bisphosphate + O2 <=> 2 H(+) + 2-phosphoglycolate + (2R)-3-phosphoglycerate [generic compartment 1]. Genes: cbbL
- ribulose-bisphosphate carboxylase: D-ribulose 1,5-bisphosphate + CO2 + H2O <=> 2 H(+) + 2 (2R)-3-phosphoglycerate [generic compartment 1]. Genes: cbbL
- deoxyribose-phosphate aldolase: D-glyceraldehyde 3-phosphate + acetaldehyde <=> 2-deoxy-D-ribose 5-phosphate [generic compartment 1]. Genes: deoC
- aspartate 1-decarboxylase: L-aspartate + H(+) <=> CO2 + beta-alanine [generic compartment 1]. Genes: glr2845 or glr4228
- arginine decarboxylase: CO2 + agmatine <=> H(+) + L-arginine [generic compartment 1]. Genes: gll4070

Group: Lyases: carbon-carbon lyases (EC 4.1)
